NAD(+) biosynthesis in Methylocella silvestris BL2

Class: Cofactor biosynthesis. Proteins placed by automatic annotation (unreviewed entries).

Sub-pathway: iminoaspartate from L-aspartate (oxidase route)
Step 1 of 1: L-aspartate oxidase (EC 1.4.3.16). Genes: Msil_0296 (B8EP37)
  L-aspartate + O2 = iminosuccinate + H2O2 [RHEA:25876]

Sub-pathway: quinolinate from iminoaspartate
Step 1 of 1: quinolinate synthase (EC 2.5.1.72). Genes: nadA (Msil_0295, B8EP36)
  iminosuccinate + dihydroxyacetone phosphate = quinolinate + phosphate + 2 H2O + H(+) [RHEA:25888]

Sub-pathway: nicotinate D-ribonucleotide from quinolinate
Step 1 of 1: nicotinate-nucleotide diphosphorylase (carboxylating) (EC 2.4.2.19). Genes: Msil_0297 (B8EP38)
  nicotinate beta-D-ribonucleotide + CO2 + diphosphate = quinolinate + 5-phospho-alpha-D-ribose 1-diphosphate + 2 H(+) [RHEA:12733]

Sub-pathway: deamido-NAD(+) from nicotinate D-ribonucleotide
Step 1 of 1: nicotinate-nucleotide adenylyltransferase (EC 2.7.7.18). Genes: nadD (Msil_3275, B8EQG9)
  nicotinate beta-D-ribonucleotide + ATP + H(+) = deamido-NAD(+) + diphosphate [RHEA:22860]

Sub-pathway: NAD(+) from deamido-NAD(+) (L-Gln route)
Step 1 of 1: NAD(+) synthase (glutamine-hydrolyzing) (EC 6.3.5.1). Genes: nadE (Msil_0125, B8ELB2)
  deamido-NAD(+) + L-glutamine + ATP + H2O = L-glutamate + AMP + diphosphate + NAD(+) + H(+) [RHEA:24384]
